Organism: Cucumis sativus
Source: MapMan bin assignment (MapMan store resource 536)

Factor (2):
csav3_5g036970, csav3_6g008550

Factor (1):
csav3_5g013180

MapMan bin: Protein biosynthesis > ribosome biogenesis > small ribosomal subunit (SSU) > SSU processome > pre-40S ribosomal subunit nuclear assembly > UtpC module
Identifier: 17.1.3.2.1.4
Parent bin: Protein biosynthesis > ribosome biogenesis > small ribosomal subunit (SSU) > SSU processome > pre-40S ribosomal subunit nuclear assembly
Child terms with annotated genes: Protein biosynthesis > ribosome biogenesis > small ribosomal subunit (SSU) > SSU processome > pre-40S ribosomal subunit nuclear assembly > UtpC module > assembly factor (UTP22) (2); Protein biosynthesis > ribosome biogenesis > small ribosomal subunit (SSU) > SSU processome > pre-40S ribosomal subunit nuclear assembly > UtpC module > assembly factor (RRP7) (1)
